RNA degradation - Gordonia sp. KTR9
KEGG pathway gor03018
Organism: Gordonia sp. KTR9 (Prokaryotes > Bacteria > Actinomycetota > Gordonia)
The steps and any description are KEGG's general ones. This genome's genes are matched to them by orthology.
Class: Genetic Information Processing > Folding, sorting and degradation

[Genes]
  KTR9_1986: Ribonucleases G and E [K08300; EC 3.1.26.12]
  KTR9_1489: Enolase [K01689; EC 4.2.1.11]
  KTR9_2087: Polyribonucleotide nucleotidyltransferase (polynucleotide phosphorylase) [K00962; EC 2.7.7.8]
  KTR9_1920: DNA and RNA helicase, Superfamily II [K05592; EC 5.6.2.7]
  KTR9_0743: Superfamily II DNA helicase [K03654; EC 5.6.2.4]
  KTR9_1851: Transcription termination factor [K03628]
  KTR9_2108: beta-lactamase domain-containing protein [K12574; EC 3.1.-.-]
  KTR9_0634: Molecular chaperone [K04043]
  KTR9_1027: Molecular chaperone [K04043]
  KTR9_4174: Molecular chaperone [K04043]
  KTR9_0604: Chaperonin GroEL (HSP60 family) [K04077; EC 5.6.1.7]
  KTR9_1660: Chaperonin GroEL (HSP60 family) [K04077; EC 5.6.1.7]
  KTR9_3582: Chaperonin GroEL, HSP60 family [K04077; EC 5.6.1.7]
  KTR9_3250: Polyphosphate kinase [K00937; EC 2.7.4.1]
  KTR9_0628: hypothetical protein [K22468; EC 2.7.4.34]
  KTR9_2657: hypothetical protein [K22468; EC 2.7.4.34]
  KTR9_4738: tRNA nucleotidyltransferase/poly(A) polymerase [K00974; EC 2.7.7.72, 3.1.3.-, 3.1.4.-]
